L-isoleucine biosynthesis in Gordonia jinghuaiqii

Class: Amino-acid biosynthesis. Proteins placed by automatic annotation (unreviewed entries).

Sub-pathway: 2-oxobutanoate from L-threonine
Step 1 of 1: threonine ammonia-lyase (EC 4.3.1.19). Genes: ilvA (H1R19_14430, A0A7D7R5Z7)
  L-threonine = 2-oxobutanoate + NH4(+) [RHEA:22108]

Sub-pathway: L-isoleucine from 2-oxobutanoate
Step 1 of 4: acetolactate synthase (EC 2.2.1.6). Genes: H1R19_06515 (A0A7D7LT53), ilvN (H1R19_15690, A0A7D7QYI4), H1R19_15695 (A0A7D7R1E0), H1R19_03125 (A0A7D7R5J6)
  2 pyruvate + H(+) = (2S)-2-acetolactate + CO2 [RHEA:25249]
Step 2 of 4: ketol-acid reductoisomerase (NADP(+)) (EC 1.1.1.86); ketol-acid reductoisomerase [NAD(P)(+)] (EC 1.1.1.383). Genes: ilvC (H1R19_15685, A0A7D7R8T1)
  (2R)-2,3-dihydroxy-3-methylbutanoate + NADP(+) = (2S)-2-acetolactate + NADPH + H(+) [RHEA:22068]
  (2R,3R)-2,3-dihydroxy-3-methylpentanoate + NADP(+) = (S)-2-ethyl-2-hydroxy-3-oxobutanoate + NADPH + H(+) [RHEA:13493]
Step 3 of 4: dihydroxy-acid dehydratase (EC 4.2.1.9). Genes: ilvD (H1R19_22620, A0A7D7LRH4)
  (2R)-2,3-dihydroxy-3-methylbutanoate = 3-methyl-2-oxobutanoate + H2O [RHEA:24809]
  (2R,3R)-2,3-dihydroxy-3-methylpentanoate = (S)-3-methyl-2-oxopentanoate + H2O [RHEA:27694]
Step 3 of 4: dihydroxy-acid dehydratase (EC 4.2.1.9). Genes: ilvD (H1R19_15705, A0A7D7LWF6)
  (2R,3R)-2,3-dihydroxy-3-methylpentanoate = (S)-3-methyl-2-oxopentanoate + H2O [RHEA:27694]
  (2R)-2,3-dihydroxy-3-methylbutanoate = 3-methyl-2-oxobutanoate + H2O [RHEA:24809]
Step 4 of 4: branched-chain-amino-acid transaminase (EC 2.6.1.42). Genes: H1R19_14820 (A0A7D7LS01)
  L-valine + 2-oxoglutarate = 3-methyl-2-oxobutanoate + L-glutamate [RHEA:24813]
  L-isoleucine + 2-oxoglutarate = (S)-3-methyl-2-oxopentanoate + L-glutamate [RHEA:24801]
  L-leucine + 2-oxoglutarate = 4-methyl-2-oxopentanoate + L-glutamate [RHEA:18321]
